Regulon: FANhyb_rscf00000253.1.g00013.1 targets (part 1 of 3)
Species: Fragaria x ananassa
Database: PlantRegMap
Method: promoter scan with the factor's binding motif, no further support

Genes with the motif in their promoter (2688):
FANhyb_icon00000042_a.1.g00002.1, FANhyb_icon00000057_a.1.g00001.1, FANhyb_icon00000148_a.1.g00001.1, FANhyb_icon00000152_a.1.g00001.1, FANhyb_icon00000155_a.1.g00001.1, FANhyb_icon00000171_a.1.g00001.1, FANhyb_icon00000182_a.1.g00001.1, FANhyb_icon00000184_a.1.g00001.1, FANhyb_icon00000224_a.1.g00001.1, FANhyb_icon00000253_a.1.g00001.1, FANhyb_icon00000260_a.1.g00001.1, FANhyb_icon00000274_a.1.g00001.1, FANhyb_icon00000300_a.1.g00001.1, FANhyb_icon00000332_a.1.g00001.1, FANhyb_icon00000349_a.1.g00001.1, FANhyb_icon00000350_a.1.g00001.1, FANhyb_icon00000352_a.1.g00001.1, FANhyb_icon00000376_a.1.g00001.1, FANhyb_icon00000377_a.1.g00001.1, FANhyb_icon00000392_a.1.g00001.1, FANhyb_icon00000455_a.1.g00001.1, FANhyb_icon00000480_a.1.g00001.1, FANhyb_icon00000515_a.1.g00001.1, FANhyb_icon00000525_a.1.g00001.1, FANhyb_icon00000542_a.1.g00001.1,
FANhyb_icon00000554_a.1.g00001.1, FANhyb_icon00000681_a.1.g00001.1, FANhyb_icon00000712_a.1.g00001.1, FANhyb_icon00000732_a.1.g00001.1, FANhyb_icon00000740_a.1.g00002.1, FANhyb_icon00000742_a.1.g00001.1, FANhyb_icon00000800_a.1.g00001.1, FANhyb_icon00000814_a.1.g00001.1, FANhyb_icon00000823_a.1.g00001.1, FANhyb_icon00000857_a.1.g00001.1, FANhyb_icon00000901_a.1.g00001.1, FANhyb_icon00000916_a.1.g00001.1, FANhyb_icon00000955_a.1.g00001.1, FANhyb_icon00001007_a.1.g00001.1, FANhyb_icon00001094_a.1.g00001.1, FANhyb_icon00001122_a.1.g00001.1, FANhyb_icon00001126_a.1.g00001.1, FANhyb_icon00001141_a.1.g00001.1, FANhyb_icon00001142_a.1.g00001.1, FANhyb_icon00001149_a.1.g00001.1, FANhyb_icon00001160_a.1.g00001.1, FANhyb_icon00001162_a.1.g00001.1, FANhyb_icon00001188_a.1.g00001.1, FANhyb_icon00001194_a.1.g00001.1, FANhyb_icon00001341_a.1.g00001.1,
FANhyb_icon00001366_a.1.g00001.1, FANhyb_icon00001367_a.1.g00001.1, FANhyb_icon00001485_a.1.g00001.1, FANhyb_icon00001506_a.1.g00001.1, FANhyb_icon00001538_a.1.g00001.1, FANhyb_icon00001623_a.1.g00001.1, FANhyb_icon00001633_a.1.g00001.1, FANhyb_icon00001656_a.1.g00001.1, FANhyb_icon00001688_a.1.g00001.1, FANhyb_icon00001725_a.1.g00001.1, FANhyb_icon00001729_a.1.g00001.1, FANhyb_icon00001774_a.1.g00001.1, FANhyb_icon00001776_a.1.g00001.1, FANhyb_icon00001797_a.1.g00001.1, FANhyb_icon00001807_a.1.g00001.1, FANhyb_icon00001906_a.1.g00001.1, FANhyb_icon00001941_a.1.g00001.1, FANhyb_icon00002048_a.1.g00001.1, FANhyb_icon00002049_a.1.g00002.1, FANhyb_icon00002083_a.1.g00001.1, FANhyb_icon00002088_a.1.g00001.1, FANhyb_icon00002098_a.1.g00001.1, FANhyb_icon00002155_a.1.g00001.1, FANhyb_icon00002186_a.1.g00001.1, FANhyb_icon00002262_a.1.g00001.1,
FANhyb_icon00002338_a.1.g00001.1, FANhyb_icon00002339_a.1.g00001.1, FANhyb_icon00002449_a.1.g00001.1, FANhyb_icon00002491_a.1.g00001.1, FANhyb_icon00002494_a.1.g00001.1, FANhyb_icon00002494_a.1.g00002.1, FANhyb_icon00002663_a.1.g00001.1, FANhyb_icon00002671_a.1.g00001.1, FANhyb_icon00002753_a.1.g00001.1, FANhyb_icon00002772_a.1.g00001.1, FANhyb_icon00002868_a.1.g00001.1, FANhyb_icon00002878_a.1.g00002.1, FANhyb_icon00002927_a.1.g00001.1, FANhyb_icon00002930_a.1.g00001.1, FANhyb_icon00002962_a.1.g00001.1, FANhyb_icon00002977_a.1.g00001.1, FANhyb_icon00002979_a.1.g00001.1, FANhyb_icon00003058_a.1.g00001.1, FANhyb_icon00003061_a.1.g00001.1, FANhyb_icon00003105_a.1.g00001.1, FANhyb_icon00003189_a.1.g00002.1, FANhyb_icon00003233_a.1.g00001.1, FANhyb_icon00003255_a.1.g00001.1, FANhyb_icon00003266_a.1.g00001.1, FANhyb_icon00003321_a.1.g00001.1,
FANhyb_icon00003325_a.1.g00001.1, FANhyb_icon00003325_a.1.g00002.1, FANhyb_icon00003333_a.1.g00001.1, FANhyb_icon00003342_a.1.g00001.1, FANhyb_icon00003357_a.1.g00001.1, FANhyb_icon00003427_a.1.g00001.1, FANhyb_icon00003499_a.1.g00001.1, FANhyb_icon00003505_a.1.g00001.1, FANhyb_icon00003513_a.1.g00001.1, FANhyb_icon00003548_a.1.g00001.1, FANhyb_icon00003562_a.1.g00001.1, FANhyb_icon00003594_a.1.g00001.1, FANhyb_icon00003614_a.1.g00001.1, FANhyb_icon00003735_a.1.g00001.1, FANhyb_icon00003764_a.1.g00001.1, FANhyb_icon00003787_a.1.g00001.1, FANhyb_icon00003796_a.1.g00001.1, FANhyb_icon00003989_a.1.g00001.1, FANhyb_icon00004003_a.1.g00001.1, FANhyb_icon00004004_a.1.g00001.1, FANhyb_icon00004071_a.1.g00001.1, FANhyb_icon00004074_a.1.g00001.1, FANhyb_icon00004106_a.1.g00001.1, FANhyb_icon00004107_a.1.g00001.1, FANhyb_icon00004126_a.1.g00001.1,
FANhyb_icon00004171_a.1.g00001.1, FANhyb_icon00004242_a.1.g00001.1, FANhyb_icon00004252_a.1.g00001.1, FANhyb_icon00004256_a.1.g00001.1, FANhyb_icon00004413_a.1.g00001.1, FANhyb_icon00004416_a.1.g00001.1, FANhyb_icon00004429_a.1.g00001.1, FANhyb_icon00004433_a.1.g00001.1, FANhyb_icon00004457_a.1.g00001.1, FANhyb_icon00004483_a.1.g00001.1, FANhyb_icon00004561_a.1.g00001.1, FANhyb_icon00004613_a.1.g00001.1, FANhyb_icon00004619_a.1.g00001.1, FANhyb_icon00004621_a.1.g00001.1, FANhyb_icon00004649_a.1.g00001.1, FANhyb_icon00004659_a.1.g00001.1, FANhyb_icon00004675_a.1.g00001.1, FANhyb_icon00004880_a.1.g00001.1, FANhyb_icon00004895_a.1.g00001.1, FANhyb_icon00004981_a.1.g00001.1, FANhyb_icon00004983_a.1.g00001.1, FANhyb_icon00004995_a.1.g00001.1, FANhyb_icon00005012_a.1.g00001.1, FANhyb_icon00005045_a.1.g00001.1, FANhyb_icon00005086_a.1.g00001.1,
FANhyb_icon00005105_a.1.g00001.1, FANhyb_icon00005130_a.1.g00001.1, FANhyb_icon00005143_a.1.g00002.1, FANhyb_icon00005155_a.1.g00001.1, FANhyb_icon00005162_a.1.g00001.1, FANhyb_icon00005170_a.1.g00001.1, FANhyb_icon00005178_a.1.g00001.1, FANhyb_icon00005179_a.1.g00001.1, FANhyb_icon00005202_a.1.g00001.1, FANhyb_icon00005221_a.1.g00001.1, FANhyb_icon00005232_a.1.g00001.1, FANhyb_icon00005390_a.1.g00001.1, FANhyb_icon00005555_a.1.g00001.1, FANhyb_icon00005561_a.1.g00002.1, FANhyb_icon00005782_a.1.g00001.1, FANhyb_icon00005887_a.1.g00001.1, FANhyb_icon00005983_a.1.g00001.1, FANhyb_icon00005994_a.1.g00001.1, FANhyb_icon00006006_a.1.g00001.1, FANhyb_icon00006042_a.1.g00001.1, FANhyb_icon00006060_a.1.g00001.1, FANhyb_icon00006066_a.1.g00001.1, FANhyb_icon00006093_a.1.g00001.1, FANhyb_icon00006147_a.1.g00001.1, FANhyb_icon00006225_a.1.g00001.1,
FANhyb_icon00006307_a.1.g00001.1, FANhyb_icon00006309_a.1.g00001.1, FANhyb_icon00006396_a.1.g00001.1, FANhyb_icon00006493_a.1.g00001.1, FANhyb_icon00006524_a.1.g00001.1, FANhyb_icon00006542_a.1.g00001.1, FANhyb_icon00006573_a.1.g00001.1, FANhyb_icon00006642_a.1.g00001.1, FANhyb_icon00006712_a.1.g00001.1, FANhyb_icon00006755_a.1.g00001.1, FANhyb_icon00006898_a.1.g00001.1, FANhyb_icon00006898_a.1.g00002.1, FANhyb_icon00006905_a.1.g00001.1, FANhyb_icon00006914_a.1.g00001.1, FANhyb_icon00007132_a.1.g00001.1, FANhyb_icon00007253_a.1.g00001.1, FANhyb_icon00007310_a.1.g00001.1, FANhyb_icon00007313_a.1.g00001.1, FANhyb_icon00007352_a.1.g00001.1, FANhyb_icon00007433_a.1.g00001.1, FANhyb_icon00007512_a.1.g00001.1, FANhyb_icon00007556_a.1.g00001.1, FANhyb_icon00007665_a.1.g00001.1, FANhyb_icon00007679_a.1.g00001.1, FANhyb_icon00007726_a.1.g00001.1,
FANhyb_icon00007761_a.1.g00001.1, FANhyb_icon00007836_a.1.g00001.1, FANhyb_icon00007862_a.1.g00001.1, FANhyb_icon00007888_a.1.g00001.1, FANhyb_icon00007950_a.1.g00001.1, FANhyb_icon00007983_a.1.g00001.1, FANhyb_icon00008015_a.1.g00001.1, FANhyb_icon00008268_a.1.g00001.1, FANhyb_icon00008321_a.1.g00001.1, FANhyb_icon00008443_a.1.g00001.1, FANhyb_icon00008464_a.1.g00001.1, FANhyb_icon00008549_a.1.g00001.1, FANhyb_icon00008688_a.1.g00001.1, FANhyb_icon00008746_a.1.g00001.1, FANhyb_icon00008786_a.1.g00001.1, FANhyb_icon00008860_a.1.g00001.1, FANhyb_icon00008959_a.1.g00001.1, FANhyb_icon00008966_a.1.g00001.1, FANhyb_icon00008984_a.1.g00001.1, FANhyb_icon00009014_a.1.g00001.1, FANhyb_icon00009074_a.1.g00001.1, FANhyb_icon00009096_a.1.g00001.1, FANhyb_icon00009120_a.1.g00001.1, FANhyb_icon00009185_a.1.g00001.1, FANhyb_icon00009249_a.1.g00001.1,
FANhyb_icon00009283_a.1.g00001.1, FANhyb_icon00009310_a.1.g00001.1, FANhyb_icon00009313_a.1.g00001.1, FANhyb_icon00009589_a.1.g00001.1, FANhyb_icon00009601_a.1.g00001.1, FANhyb_icon00009699_a.1.g00001.1, FANhyb_icon00009760_a.1.g00001.1, FANhyb_icon00009774_a.1.g00001.1, FANhyb_icon00009784_a.1.g00001.1, FANhyb_icon00009791_a.1.g00001.1, FANhyb_icon00009909_a.1.g00001.1, FANhyb_icon00010011_a.1.g00001.1, FANhyb_icon00010017_a.1.g00001.1, FANhyb_icon00010018_a.1.g00001.1, FANhyb_icon00010038_a.1.g00001.1, FANhyb_icon00010082_a.1.g00001.1, FANhyb_icon00010208_a.1.g00001.1, FANhyb_icon00010249_a.1.g00001.1, FANhyb_icon00010307_a.1.g00001.1, FANhyb_icon00010342_a.1.g00001.1, FANhyb_icon00010346_a.1.g00001.1, FANhyb_icon00010411_a.1.g00001.1, FANhyb_icon00010413_a.1.g00001.1, FANhyb_icon00010435_a.1.g00001.1, FANhyb_icon00010469_a.1.g00001.1,
FANhyb_icon00010543_a.1.g00001.1, FANhyb_icon00010674_a.1.g00001.1, FANhyb_icon00010705_a.1.g00001.1, FANhyb_icon00010754_a.1.g00001.1, FANhyb_icon00010785_a.1.g00001.1, FANhyb_icon00010857_a.1.g00001.1, FANhyb_icon00010876_a.1.g00001.1, FANhyb_icon00010947_a.1.g00001.1, FANhyb_icon00010973_a.1.g00001.1, FANhyb_icon00010979_a.1.g00001.1, FANhyb_icon00011024_a.1.g00001.1, FANhyb_icon00011029_a.1.g00001.1, FANhyb_icon00011052_a.1.g00001.1, FANhyb_icon00011079_a.1.g00001.1, FANhyb_icon00011139_a.1.g00001.1, FANhyb_icon00011178_a.1.g00001.1, FANhyb_icon00011269_a.1.g00001.1, FANhyb_icon00011380_a.1.g00001.1, FANhyb_icon00011396_a.1.g00001.1, FANhyb_icon00011452_a.1.g00001.1, FANhyb_icon00011616_a.1.g00001.1, FANhyb_icon00011668_a.1.g00001.1, FANhyb_icon00011691_a.1.g00001.1, FANhyb_icon00011746_a.1.g00001.1, FANhyb_icon00011926_a.1.g00001.1,
FANhyb_icon00011989_a.1.g00001.1, FANhyb_icon00012047_a.1.g00001.1, FANhyb_icon00012062_a.1.g00001.1, FANhyb_icon00012134_a.1.g00001.1, FANhyb_icon00012194_a.1.g00001.1, FANhyb_icon00012203_a.1.g00001.1, FANhyb_icon00012439_a.1.g00001.1, FANhyb_icon00012477_a.1.g00001.1, FANhyb_icon00012484_a.1.g00001.1, FANhyb_icon00012542_a.1.g00001.1, FANhyb_icon00012557_a.1.g00001.1, FANhyb_icon00012562_a.1.g00001.1, FANhyb_icon00012630_a.1.g00001.1, FANhyb_icon00012792_a.1.g00001.1, FANhyb_icon00012861_a.1.g00001.1, FANhyb_icon00012914_a.1.g00001.1, FANhyb_icon00012937_a.1.g00001.1, FANhyb_icon00012965_a.1.g00001.1, FANhyb_icon00013041_a.1.g00001.1, FANhyb_icon00013105_a.1.g00001.1, FANhyb_icon00013153_a.1.g00001.1, FANhyb_icon00013154_a.1.g00001.1, FANhyb_icon00013202_a.1.g00001.1, FANhyb_icon00013319_a.1.g00001.1, FANhyb_icon00013354_a.1.g00001.1,
FANhyb_icon00013356_a.1.g00001.1, FANhyb_icon00013444_a.1.g00001.1, FANhyb_icon00013448_a.1.g00001.1, FANhyb_icon00013471_a.1.g00001.1, FANhyb_icon00013514_a.1.g00001.1, FANhyb_icon00013571_a.1.g00001.1, FANhyb_icon00013579_a.1.g00001.1, FANhyb_icon00013585_a.1.g00001.1, FANhyb_icon00013589_a.1.g00001.1, FANhyb_icon00013644_a.1.g00001.1, FANhyb_icon00013672_a.1.g00001.1, FANhyb_icon00013723_a.1.g00001.1, FANhyb_icon00013737_a.1.g00001.1, FANhyb_icon00013797_a.1.g00001.1, FANhyb_icon00013818_a.1.g00001.1, FANhyb_icon00014006_a.1.g00001.1, FANhyb_icon00014043_a.1.g00001.1, FANhyb_icon00014045_a.1.g00001.1, FANhyb_icon00014112_a.1.g00001.1, FANhyb_icon00014126_a.1.g00001.1, FANhyb_icon00014251_a.1.g00001.1, FANhyb_icon00014254_a.1.g00001.1, FANhyb_icon00014262_a.1.g00001.1, FANhyb_icon00014305_a.1.g00001.1, FANhyb_icon00014362_a.1.g00001.1,
FANhyb_icon00014393_a.1.g00001.1, FANhyb_icon00014454_a.1.g00001.1, FANhyb_icon00014457_a.1.g00001.1, FANhyb_icon00014518_a.1.g00001.1, FANhyb_icon00014535_a.1.g00001.1, FANhyb_icon00014685_a.1.g00001.1, FANhyb_icon00014818_a.1.g00001.1, FANhyb_icon00014887_a.1.g00001.1, FANhyb_icon00014954_a.1.g00001.1, FANhyb_icon00015104_a.1.g00001.1, FANhyb_icon00015136_a.1.g00001.1, FANhyb_icon00015339_a.1.g00001.1, FANhyb_icon00015413_a.1.g00001.1, FANhyb_icon00015447_a.1.g00001.1, FANhyb_icon00015492_a.1.g00001.1, FANhyb_icon00015514_a.1.g00001.1, FANhyb_icon00015693_a.1.g00001.1, FANhyb_icon00015703_a.1.g00001.1, FANhyb_icon00015715_a.1.g00001.1, FANhyb_icon00015757_a.1.g00001.1, FANhyb_icon00015779_a.1.g00001.1, FANhyb_icon00015967_a.1.g00001.1, FANhyb_icon00015978_a.1.g00001.1, FANhyb_icon00015989_a.1.g00001.1, FANhyb_icon00016110_a.1.g00001.1,
FANhyb_icon00016142_a.1.g00001.1, FANhyb_icon00016165_a.1.g00001.1, FANhyb_icon00016173_a.1.g00001.1, FANhyb_icon00016203_a.1.g00001.1, FANhyb_icon00016258_a.1.g00001.1, FANhyb_icon00016359_a.1.g00001.1, FANhyb_icon00016408_a.1.g00001.1, FANhyb_icon00016438_a.1.g00001.1, FANhyb_icon00016461_a.1.g00001.1, FANhyb_icon00016489_a.1.g00001.1, FANhyb_icon00016496_a.1.g00001.1, FANhyb_icon00016512_a.1.g00001.1, FANhyb_icon00016514_a.1.g00001.1, FANhyb_icon00016615_a.1.g00001.1, FANhyb_icon00016618_a.1.g00001.1, FANhyb_icon00016641_a.1.g00001.1, FANhyb_icon00016645_a.1.g00001.1, FANhyb_icon00016709_a.1.g00001.1, FANhyb_icon00016718_a.1.g00001.1, FANhyb_icon00016731_a.1.g00001.1, FANhyb_icon00016747_a.1.g00001.1, FANhyb_icon00016777_a.1.g00001.1, FANhyb_icon00016799_a.1.g00001.1, FANhyb_icon00017110_a.1.g00001.1, FANhyb_icon00017172_a.1.g00001.1,
FANhyb_icon00017274_a.1.g00001.1, FANhyb_icon00017308_a.1.g00001.1, FANhyb_icon00017497_a.1.g00001.1, FANhyb_icon00017503_a.1.g00001.1, FANhyb_icon00017524_a.1.g00001.1, FANhyb_icon00017573_a.1.g00001.1, FANhyb_icon00018005_a.1.g00001.1, FANhyb_icon00018042_a.1.g00001.1, FANhyb_icon00018071_a.1.g00001.1, FANhyb_icon00018133_a.1.g00001.1, FANhyb_icon00018223_a.1.g00001.1, FANhyb_icon00018234_a.1.g00001.1, FANhyb_icon00018294_a.1.g00002.1, FANhyb_icon00018381_a.1.g00001.1, FANhyb_icon00018485_a.1.g00001.1, FANhyb_icon00018532_a.1.g00001.1, FANhyb_icon00018538_a.1.g00001.1, FANhyb_icon00018671_a.1.g00001.1, FANhyb_icon00018764_a.1.g00002.1, FANhyb_icon00018781_a.1.g00001.1, FANhyb_icon00018794_a.1.g00001.1, FANhyb_icon00018805_a.1.g00001.1, FANhyb_icon00018839_a.1.g00001.1, FANhyb_icon00018896_a.1.g00001.1, FANhyb_icon00018972_a.1.g00001.1,
FANhyb_icon00018975_a.1.g00001.1, FANhyb_icon00019090_a.1.g00001.1, FANhyb_icon00019179_a.1.g00001.1, FANhyb_icon00019276_a.1.g00001.1, FANhyb_icon00019300_a.1.g00001.1, FANhyb_icon00019320_a.1.g00001.1, FANhyb_icon00019421_a.1.g00001.1, FANhyb_icon00019531_a.1.g00001.1, FANhyb_icon00019632_a.1.g00001.1, FANhyb_icon00019654_a.1.g00001.1, FANhyb_icon00019711_a.1.g00001.1, FANhyb_icon00019717_a.1.g00001.1, FANhyb_icon00019969_a.1.g00001.1, FANhyb_icon00020003_a.1.g00001.1, FANhyb_icon00020004_a.1.g00001.1, FANhyb_icon00020040_a.1.g00001.1, FANhyb_icon00020096_a.1.g00001.1, FANhyb_icon00020114_a.1.g00001.1, FANhyb_icon00020153_a.1.g00001.1, FANhyb_icon00020203_a.1.g00001.1, FANhyb_icon00020244_a.1.g00001.1, FANhyb_icon00020325_a.1.g00001.1, FANhyb_icon00020362_a.1.g00001.1, FANhyb_icon00020387_a.1.g00001.1, FANhyb_icon00020391_a.1.g00001.1,
FANhyb_icon00020394_a.1.g00001.1, FANhyb_icon00020426_a.1.g00001.1, FANhyb_icon00020477_a.1.g00001.1, FANhyb_icon00020485_a.1.g00001.1, FANhyb_icon00020754_a.1.g00001.1, FANhyb_icon00020813_a.1.g00001.1, FANhyb_icon00020861_a.1.g00001.1, FANhyb_icon00020976_a.1.g00001.1, FANhyb_icon00021071_a.1.g00001.1, FANhyb_icon00021114_a.1.g00001.1, FANhyb_icon00021217_a.1.g00001.1, FANhyb_icon00021370_a.1.g00001.1, FANhyb_icon00021425_a.1.g00001.1, FANhyb_icon00021470_a.1.g00001.1, FANhyb_icon00021477_a.1.g00001.1, FANhyb_icon00021497_a.1.g00001.1, FANhyb_icon00021622_a.1.g00001.1, FANhyb_icon00021922_a.1.g00001.1, FANhyb_icon00022015_a.1.g00001.1, FANhyb_icon00022087_a.1.g00001.1, FANhyb_icon00022093_a.1.g00001.1, FANhyb_icon00022095_a.1.g00001.1, FANhyb_icon00022141_a.1.g00001.1, FANhyb_icon00022181_a.1.g00001.1, FANhyb_icon00022197_a.1.g00001.1,
FANhyb_icon00022403_a.1.g00001.1, FANhyb_icon00022404_a.1.g00001.1, FANhyb_icon00022497_a.1.g00001.1, FANhyb_icon00022513_a.1.g00001.1, FANhyb_icon00022545_a.1.g00001.1, FANhyb_icon00022632_a.1.g00001.1, FANhyb_icon00022698_a.1.g00001.1, FANhyb_icon00022784_a.1.g00001.1, FANhyb_icon00022804_a.1.g00001.1, FANhyb_icon00022889_a.1.g00001.1, FANhyb_icon00022969_a.1.g00001.1, FANhyb_icon00023115_a.1.g00001.1, FANhyb_icon00023206_a.1.g00001.1, FANhyb_icon00023316_a.1.g00001.1, FANhyb_icon00023365_a.1.g00001.1, FANhyb_icon00023367_a.1.g00001.1, FANhyb_icon00023471_a.1.g00001.1, FANhyb_icon00023507_a.1.g00001.1, FANhyb_icon00023885_a.1.g00001.1, FANhyb_icon00023935_a.1.g00001.1, FANhyb_icon00023946_a.1.g00001.1, FANhyb_icon00023990_a.1.g00001.1, FANhyb_icon00024078_a.1.g00001.1, FANhyb_icon00024192_a.1.g00001.1, FANhyb_icon00024211_a.1.g00001.1,
FANhyb_icon00024300_a.1.g00001.1, FANhyb_icon00024376_a.1.g00001.1, FANhyb_icon00024383_a.1.g00001.1, FANhyb_icon00024413_a.1.g00001.1, FANhyb_icon00024430_a.1.g00001.1, FANhyb_icon00024461_a.1.g00001.1, FANhyb_icon00024491_a.1.g00001.1, FANhyb_icon00024516_a.1.g00001.1, FANhyb_icon00024741_a.1.g00001.1, FANhyb_icon00024795_a.1.g00002.1, FANhyb_icon00024802_a.1.g00001.1, FANhyb_icon00024855_a.1.g00001.1, FANhyb_icon00024891_a.1.g00001.1, FANhyb_icon00024892_a.1.g00001.1, FANhyb_icon00024927_a.1.g00001.1, FANhyb_icon00024974_a.1.g00001.1, FANhyb_icon00025017_a.1.g00001.1, FANhyb_icon00025068_a.1.g00001.1, FANhyb_icon00025097_a.1.g00001.1, FANhyb_icon00025121_a.1.g00001.1, FANhyb_icon00025182_a.1.g00001.1, FANhyb_icon00025265_a.1.g00001.1, FANhyb_icon00025339_a.1.g00002.1, FANhyb_icon00025398_a.1.g00001.1, FANhyb_icon00025524_a.1.g00001.1,
FANhyb_icon00025533_a.1.g00001.1, FANhyb_icon00025565_a.1.g00001.1, FANhyb_icon00025576_a.1.g00001.1, FANhyb_icon00025650_a.1.g00001.1, FANhyb_icon00025781_a.1.g00001.1, FANhyb_icon00025838_a.1.g00001.1, FANhyb_icon00025866_a.1.g00001.1, FANhyb_icon00025874_a.1.g00001.1, FANhyb_icon00025919_a.1.g00001.1, FANhyb_icon00026065_a.1.g00001.1, FANhyb_icon00026111_a.1.g00001.1, FANhyb_icon00026114_a.1.g00001.1, FANhyb_icon00026252_a.1.g00001.1, FANhyb_icon00026308_a.1.g00001.1, FANhyb_icon00026334_a.1.g00001.1, FANhyb_icon00026417_a.1.g00001.1, FANhyb_icon00026527_a.1.g00001.1, FANhyb_icon00026536_a.1.g00001.1, FANhyb_icon00026575_a.1.g00001.1, FANhyb_icon00026674_a.1.g00001.1, FANhyb_icon00026919_a.1.g00001.1, FANhyb_icon00026950_a.1.g00001.1, FANhyb_icon00027142_a.1.g00001.1, FANhyb_icon00027214_a.1.g00001.1, FANhyb_icon00027520_a.1.g00001.1,
FANhyb_icon00027552_a.1.g00001.1, FANhyb_icon00027585_a.1.g00001.1, FANhyb_icon00027690_a.1.g00001.1, FANhyb_icon00027785_a.1.g00001.1, FANhyb_icon00027803_a.1.g00001.1, FANhyb_icon00027858_a.1.g00001.1, FANhyb_icon00027876_a.1.g00001.1, FANhyb_icon00027912_a.1.g00001.1, FANhyb_icon00027982_a.1.g00001.1, FANhyb_icon00028042_a.1.g00001.1, FANhyb_icon00028060_a.1.g00001.1, FANhyb_icon00028083_a.1.g00001.1, FANhyb_icon00028093_a.1.g00001.1, FANhyb_icon00028103_a.1.g00001.1, FANhyb_icon00028225_a.1.g00001.1, FANhyb_icon00028240_a.1.g00001.1, FANhyb_icon00028240_a.1.g00002.1, FANhyb_icon00028264_a.1.g00001.1, FANhyb_icon00028264_a.1.g00002.1, FANhyb_icon00028316_a.1.g00001.1, FANhyb_icon00028319_a.1.g00001.1, FANhyb_icon00028925_a.1.g00001.1, FANhyb_icon00028952_a.1.g00001.1, FANhyb_icon00029044_a.1.g00001.1, FANhyb_icon00029114_a.1.g00001.1,
FANhyb_icon00029167_a.1.g00001.1, FANhyb_icon00029259_a.1.g00001.1, FANhyb_icon00029263_a.1.g00001.1, FANhyb_icon00029265_a.1.g00001.1, FANhyb_icon00029324_a.1.g00001.1, FANhyb_icon00029560_a.1.g00001.1, FANhyb_icon00029657_a.1.g00001.1, FANhyb_icon00029683_a.1.g00001.1, FANhyb_icon00029947_a.1.g00001.1, FANhyb_icon00029982_a.1.g00001.1, FANhyb_icon00030175_a.1.g00001.1, FANhyb_icon00030326_a.1.g00001.1, FANhyb_icon00030355_a.1.g00001.1, FANhyb_icon00030429_a.1.g00001.1, FANhyb_icon00030933_a.1.g00001.1, FANhyb_icon00030990_a.1.g00001.1, FANhyb_icon00031022_a.1.g00001.1, FANhyb_icon00031068_a.1.g00001.1, FANhyb_icon00031319_a.1.g00001.1, FANhyb_icon00031522_a.1.g00001.1, FANhyb_icon00031590_a.1.g00001.1, FANhyb_icon00031667_a.1.g00001.1, FANhyb_icon00031686_a.1.g00001.1, FANhyb_icon00031785_a.1.g00001.1, FANhyb_icon00031834_a.1.g00002.1,
FANhyb_icon00031868_a.1.g00001.1, FANhyb_icon00031920_a.1.g00001.1, FANhyb_icon00031935_a.1.g00001.1, FANhyb_icon00031986_a.1.g00001.1, FANhyb_icon00032084_a.1.g00001.1, FANhyb_icon00032098_a.1.g00001.1, FANhyb_icon00032142_a.1.g00001.1, FANhyb_icon00032633_a.1.g00001.1, FANhyb_icon00032707_a.1.g00001.1, FANhyb_icon00032732_a.1.g00001.1, FANhyb_icon00032771_a.1.g00001.1, FANhyb_icon00032883_a.1.g00001.1, FANhyb_icon00032901_a.1.g00001.1, FANhyb_icon00032953_a.1.g00001.1, FANhyb_icon00033167_a.1.g00001.1, FANhyb_icon00033217_a.1.g00001.1, FANhyb_icon00033373_a.1.g00001.1, FANhyb_icon00033386_a.1.g00001.1, FANhyb_icon00033412_a.1.g00001.1, FANhyb_icon00033434_a.1.g00001.1, FANhyb_icon00033630_a.1.g00001.1, FANhyb_icon00034277_a.1.g00001.1, FANhyb_icon00034303_a.1.g00001.1, FANhyb_icon00034386_a.1.g00001.1, FANhyb_icon00034461_a.1.g00001.1,
FANhyb_icon00034500_a.1.g00001.1, FANhyb_icon00034859_a.1.g00001.1, FANhyb_icon00034860_a.1.g00001.1, FANhyb_icon00034913_a.1.g00001.1, FANhyb_icon00034953_a.1.g00001.1, FANhyb_icon00035017_a.1.g00001.1, FANhyb_icon00035043_a.1.g00001.1, FANhyb_icon00035230_a.1.g00001.1, FANhyb_icon00035326_a.1.g00001.1, FANhyb_icon00035440_a.1.g00001.1, FANhyb_icon00035639_a.1.g00001.1, FANhyb_icon00035817_a.1.g00001.1, FANhyb_icon00035875_a.1.g00001.1, FANhyb_icon00035892_a.1.g00001.1, FANhyb_icon00036034_a.1.g00001.1, FANhyb_icon00036106_a.1.g00001.1, FANhyb_icon00036362_a.1.g00001.1, FANhyb_icon00036383_a.1.g00001.1, FANhyb_icon00036441_a.1.g00001.1, FANhyb_icon00036474_a.1.g00001.1, FANhyb_icon00036528_a.1.g00001.1, FANhyb_icon00036615_a.1.g00001.1, FANhyb_icon00036743_a.1.g00001.1, FANhyb_icon00036752_a.1.g00001.1, FANhyb_icon00036905_a.1.g00001.1,
FANhyb_icon00036906_a.1.g00001.1, FANhyb_icon00036936_a.1.g00001.1, FANhyb_icon00037159_a.1.g00001.1, FANhyb_icon00037173_a.1.g00001.1, FANhyb_icon00037293_a.1.g00001.1, FANhyb_icon00037439_a.1.g00001.1, FANhyb_icon00037554_a.1.g00001.1, FANhyb_icon00037617_a.1.g00001.1, FANhyb_icon00037638_a.1.g00001.1, FANhyb_icon00037712_a.1.g00001.1, FANhyb_icon00038009_a.1.g00001.1, FANhyb_icon00038095_a.1.g00001.1, FANhyb_icon00038198_a.1.g00001.1, FANhyb_icon00038337_a.1.g00001.1, FANhyb_icon00038391_a.1.g00001.1, FANhyb_icon00038393_a.1.g00001.1, FANhyb_icon00038402_a.1.g00001.1, FANhyb_icon00038607_a.1.g00001.1, FANhyb_icon00038614_a.1.g00001.1, FANhyb_icon00038626_a.1.g00001.1, FANhyb_icon00038643_a.1.g00001.1, FANhyb_icon00038668_a.1.g00001.1, FANhyb_icon00038916_a.1.g00001.1, FANhyb_icon00039030_a.1.g00001.1, FANhyb_icon00039083_a.1.g00001.1,
FANhyb_icon00039089_a.1.g00001.1, FANhyb_icon00039251_a.1.g00001.1, FANhyb_icon00039342_a.1.g00001.1, FANhyb_icon00039414_a.1.g00001.1, FANhyb_icon00039498_a.1.g00001.1, FANhyb_icon00039720_a.1.g00001.1, FANhyb_icon00039740_a.1.g00001.1, FANhyb_icon00039968_a.1.g00001.1, FANhyb_icon00039969_a.1.g00001.1, FANhyb_icon00040024_a.1.g00001.1, FANhyb_icon00040081_a.1.g00001.1, FANhyb_icon00040114_a.1.g00001.1, FANhyb_icon00040178_a.1.g00001.1, FANhyb_icon00040349_a.1.g00001.1, FANhyb_icon00040425_a.1.g00001.1, FANhyb_icon00040599_a.1.g00001.1, FANhyb_icon00040709_a.1.g00001.1, FANhyb_icon00040719_a.1.g00002.1, FANhyb_icon00040797_a.1.g00001.1, FANhyb_icon00040797_a.1.g00002.1, FANhyb_icon00040848_a.1.g00001.1, FANhyb_icon00041025_a.1.g00001.1, FANhyb_icon00041043_a.1.g00001.1, FANhyb_icon00041176_a.1.g00001.1, FANhyb_icon00041243_a.1.g00001.1,
FANhyb_icon00041365_a.1.g00001.1, FANhyb_icon00041386_a.1.g00001.1, FANhyb_icon00041543_a.1.g00001.1, FANhyb_icon00041545_a.1.g00001.1, FANhyb_icon00041697_a.1.g00001.1, FANhyb_icon00041777_a.1.g00001.1, FANhyb_icon00041781_a.1.g00001.1, FANhyb_icon00041790_a.1.g00001.1, FANhyb_icon00042030_a.1.g00001.1, FANhyb_icon00042056_a.1.g00001.1, FANhyb_icon00042080_a.1.g00001.1, FANhyb_icon00042178_a.1.g00001.1, FANhyb_icon00042521_a.1.g00001.1, FANhyb_icon00042861_a.1.g00001.1, FANhyb_icon00042941_a.1.g00001.1, FANhyb_icon00042950_a.1.g00001.1, FANhyb_icon00043338_a.1.g00001.1, FANhyb_icon00043353_a.1.g00001.1, FANhyb_icon00043365_a.1.g00001.1, FANhyb_icon00043506_a.1.g00001.1, FANhyb_icon00043515_a.1.g00001.1, FANhyb_icon00043606_a.1.g00001.1, FANhyb_icon00043615_a.1.g00001.1, FANhyb_icon00043649_a.1.g00001.1, FANhyb_icon00043653_a.1.g00001.1,
FANhyb_icon00043788_a.1.g00001.1, FANhyb_icon00043892_a.1.g00001.1, FANhyb_icon00043993_a.1.g00001.1, FANhyb_icon00044167_a.1.g00001.1, FANhyb_icon00044342_a.1.g00001.1, FANhyb_icon00044552_a.1.g00001.1, FANhyb_icon00044568_a.1.g00001.1, FANhyb_icon00044749_a.1.g00001.1, FANhyb_icon00044761_a.1.g00001.1, FANhyb_icon00044834_a.1.g00001.1, FANhyb_icon00044887_a.1.g00001.1, FANhyb_icon00044998_a.1.g00001.1, FANhyb_icon00045012_a.1.g00001.1, FANhyb_icon00045029_a.1.g00001.1, FANhyb_icon00045158_a.1.g00001.1, FANhyb_icon00045389_a.1.g00001.1, FANhyb_icon00045577_a.1.g00001.1, FANhyb_icon00045661_a.1.g00001.1, FANhyb_icon00045666_a.1.g00001.1, FANhyb_icon00045875_a.1.g00001.1, FANhyb_icon00046239_a.1.g00001.1, FANhyb_icon00046565_a.1.g00001.1, FANhyb_icon00046596_a.1.g00001.1, FANhyb_icon00046779_a.1.g00001.1, FANhyb_icon00046788_a.1.g00002.1,
FANhyb_icon00046877_a.1.g00001.1, FANhyb_icon00047022_a.1.g00001.1, FANhyb_icon00047099_a.1.g00001.1, FANhyb_icon00047148_a.1.g00001.1, FANhyb_icon00047247_a.1.g00001.1, FANhyb_icon00047378_a.1.g00001.1, FANhyb_icon00047389_a.1.g00001.1, FANhyb_icon00047476_a.1.g00001.1, FANhyb_icon00047529_a.1.g00001.1, FANhyb_icon00047583_a.1.g00001.1, FANhyb_icon00048013_a.1.g00001.1, FANhyb_icon00048081_a.1.g00001.1, FANhyb_icon00048185_a.1.g00001.1, FANhyb_icon00048213_a.1.g00001.1, FANhyb_icon00048278_a.1.g00001.1, FANhyb_icon00048307_a.1.g00001.1, FANhyb_icon00048482_a.1.g00001.1, FANhyb_icon00048616_a.1.g00001.1, FANhyb_icon00048772_a.1.g00001.1, FANhyb_icon00048886_a.1.g00001.1, FANhyb_icon00049041_a.1.g00001.1, FANhyb_icon00049132_a.1.g00001.1, FANhyb_icon00049133_a.1.g00001.1, FANhyb_icon00049144_a.1.g00001.1, FANhyb_icon00049298_a.1.g00001.1,
FANhyb_icon00049312_a.1.g00001.1, FANhyb_icon00049595_a.1.g00001.1, FANhyb_icon00049934_a.1.g00001.1, FANhyb_icon00050028_a.1.g00001.1, FANhyb_icon00050107_a.1.g00001.1, FANhyb_icon00050107_a.1.g00002.1, FANhyb_icon00050110_a.1.g00001.1, FANhyb_icon00050251_a.1.g00001.1, FANhyb_icon00050361_a.1.g00001.1, FANhyb_icon00050788_a.1.g00001.1, FANhyb_icon00050818_a.1.g00001.1, FANhyb_icon00050933_a.1.g00001.1, FANhyb_icon00050943_a.1.g00001.1, FANhyb_icon00051073_a.1.g00001.1, FANhyb_icon00051094_a.1.g00001.1, FANhyb_icon00051125_a.1.g00001.1, FANhyb_icon00051125_a.1.g00002.1, FANhyb_icon00051206_a.1.g00001.1, FANhyb_icon00051398_a.1.g00001.1, FANhyb_icon00051423_a.1.g00001.1, FANhyb_icon00051509_a.1.g00001.1, FANhyb_icon00051605_a.1.g00001.1, FANhyb_icon00051700_a.1.g00001.1, FANhyb_icon00051727_a.1.g00001.1, FANhyb_icon00052087_a.1.g00001.1,
FANhyb_icon00052223_a.1.g00001.1, FANhyb_icon00052274_a.1.g00001.1, FANhyb_icon00052460_a.1.g00001.1, FANhyb_icon00052593_a.1.g00001.1, FANhyb_icon00052594_a.1.g00001.1, FANhyb_icon00052750_a.1.g00001.1, FANhyb_icon00052997_a.1.g00001.1, FANhyb_icon00053050_a.1.g00001.1, FANhyb_icon00053215_a.1.g00001.1, FANhyb_icon00053345_a.1.g00001.1, FANhyb_icon00053861_a.1.g00001.1, FANhyb_icon00053909_a.1.g00001.1, FANhyb_icon00053990_a.1.g00001.1, FANhyb_icon00054073_a.1.g00001.1, FANhyb_icon00054194_a.1.g00001.1, FANhyb_icon00054218_a.1.g00001.1, FANhyb_icon00054487_a.1.g00001.1, FANhyb_icon00054504_a.1.g00001.1, FANhyb_icon00054513_a.1.g00001.1, FANhyb_icon00054542_a.1.g00001.1, FANhyb_icon00054553_a.1.g00001.1, FANhyb_icon00054712_a.1.g00001.1, FANhyb_icon00054866_a.1.g00001.1, FANhyb_icon00054918_a.1.g00001.1, FANhyb_icon00054963_a.1.g00001.1,
FANhyb_icon00055135_a.1.g00001.1, FANhyb_icon00055479_a.1.g00001.1, FANhyb_icon00055697_a.1.g00001.1, FANhyb_icon00055746_a.1.g00001.1, FANhyb_icon00055807_a.1.g00001.1, FANhyb_icon00055928_a.1.g00001.1, FANhyb_icon00056046_a.1.g00001.1, FANhyb_icon00056291_a.1.g00001.1, FANhyb_icon00056394_a.1.g00001.1, FANhyb_icon00056564_a.1.g00001.1, FANhyb_icon00056766_a.1.g00001.1, FANhyb_icon00056817_a.1.g00001.1, FANhyb_icon00056857_a.1.g00001.1, FANhyb_icon00056998_a.1.g00001.1, FANhyb_icon00057258_a.1.g00001.1, FANhyb_icon00057595_a.1.g00001.1, FANhyb_icon00057601_a.1.g00001.1, FANhyb_icon00057794_a.1.g00001.1, FANhyb_icon00058537_a.1.g00001.1, FANhyb_icon00058822_a.1.g00001.1, FANhyb_icon00058855_a.1.g00001.1, FANhyb_icon00059039_a.1.g00001.1, FANhyb_icon00059454_a.1.g00001.1, FANhyb_icon00059728_a.1.g00001.1, FANhyb_icon00059834_a.1.g00001.1,
FANhyb_icon00059852_a.1.g00001.1, FANhyb_icon00060200_a.1.g00001.1, FANhyb_icon00060200_a.1.g00002.1, FANhyb_icon00060251_a.1.g00001.1, FANhyb_icon00060300_a.1.g00001.1, FANhyb_icon00060335_a.1.g00001.1, FANhyb_icon00060631_a.1.g00001.1, FANhyb_icon00060709_a.1.g00001.1, FANhyb_icon00060714_a.1.g00001.1, FANhyb_icon00061124_a.1.g00001.1, FANhyb_icon00061261_a.1.g00001.1, FANhyb_icon00061390_a.1.g00001.1, FANhyb_icon00061547_a.1.g00001.1, FANhyb_icon00061660_a.1.g00001.1, FANhyb_icon00061897_a.1.g00001.1, FANhyb_icon00062689_a.1.g00001.1, FANhyb_icon00062800_a.1.g00001.1, FANhyb_icon00063054_a.1.g00001.1, FANhyb_icon00063254_a.1.g00001.1, FANhyb_icon00063424_a.1.g00001.1, FANhyb_icon00063435_a.1.g00001.1, FANhyb_icon00063649_a.1.g00001.1, FANhyb_icon00063758_a.1.g00001.1, FANhyb_icon00063842_a.1.g00001.1, FANhyb_icon00064213_a.1.g00001.1,
FANhyb_icon00064217_a.1.g00001.1, FANhyb_icon00064686_a.1.g00001.1, FANhyb_icon00064798_a.1.g00001.1, FANhyb_icon00065555_a.1.g00002.1, FANhyb_icon00065871_a.1.g00001.1, FANhyb_icon00065871_a.1.g00002.1, FANhyb_icon00065919_a.1.g00001.1, FANhyb_icon00066139_a.1.g00001.1, FANhyb_icon00066269_a.1.g00001.1, FANhyb_icon13350301_o.1.g00001.1, FANhyb_icon13385899_s.1.g00001.1, FANhyb_icon13417369_s.1.g00001.1, FANhyb_icon13434559_s.1.g00001.1, FANhyb_icon13469229_o.1.g00001.1, FANhyb_icon13477969_s.1.g00001.1, FANhyb_icon13509851_r.1.g00001.1, FANhyb_icon13515925_s.1.g00001.1, FANhyb_icon13523235_r.1.g00001.1, FANhyb_icon13526997_s.1.g00001.1, FANhyb_icon13533421_s.1.g00001.1, FANhyb_icon13582513_r.1.g00001.1, FANhyb_icon13586797_o.1.g00001.1, FANhyb_icon13613023_r.1.g00001.1, FANhyb_icon13620707_s.1.g00001.1, FANhyb_icon13621079_r.1.g00001.1,
FANhyb_icon13637937_r.1.g00001.1, FANhyb_icon13651491_s.1.g00001.1, FANhyb_icon13652947_r.1.g00001.1, FANhyb_icon13726475_r.1.g00001.1, FANhyb_icon13824183_s.1.g00001.1, FANhyb_icon13824185_s.1.g00001.1, FANhyb_icon13873809_r.1.g00001.1, FANhyb_icon13884491_r.1.g00001.1, FANhyb_icon13896611_r.1.g00001.1, FANhyb_icon13939383_r.1.g00001.1, FANhyb_icon13952237_o.1.g00001.1, FANhyb_icon13959077_s.1.g00001.1, FANhyb_icon13994073_r.1.g00001.1, FANhyb_icon14001339_r.1.g00001.1, FANhyb_icon14015867_r.1.g00001.1, FANhyb_icon14049621_s.1.g00001.1, FANhyb_icon14050297_r.1.g00001.1, FANhyb_icon14059253_s.1.g00001.1, FANhyb_icon14086369_r.1.g00001.1, FANhyb_icon14101313_s.1.g00001.1, FANhyb_icon14124793_r.1.g00001.1, FANhyb_icon14164831_o.1.g00001.1, FANhyb_icon14189489_r.1.g00001.1, FANhyb_icon14203573_s.1.g00001.1, FANhyb_icon14221399_s.1.g00001.1
